Organism: Eragrostis curvula
Source: MapMan bin assignment (PLAZA 5.0)

Genes assigned to this bin (16):
EJB05_00777, EJB05_10095, EJB05_11976, EJB05_17372, EJB05_18686, EJB05_18687, EJB05_23062, EJB05_30782, EJB05_35132, EJB05_35133, EJB05_49853, EJB05_53330, EJB05_53833, EJB05_54577, EJB05_54590, EJB05_54591

MapMan bin: Lipid metabolism > lipid degradation > triacylglycerol lipase activities > monoacylglycerol lipase
Identifier: 5.7.1.1
Parent bin: Lipid metabolism > lipid degradation > triacylglycerol lipase activities
